# Amino acid metabolism > biosynthesis > glutamate family > glutamate-derived amino acids > proline > main pathway > pyrroline-5-carboxylate synthetase

Organism: Zoysia japonica ssp. nagirizaki
Source: MapMan bin assignment (PLAZA 5.0)

Genes assigned to this bin (4):
Zjn_sc00009.1.g06690.1.sm.mkhc Zjn_sc00040.1.g05200.1.sm.mkhc Zjn_sc00012.1.g06050.1.sm.mkhc Zjn_sc00025.1.g03890.1.sm.mkhc

Identifier: 4.1.1.1.4.1.1
Parent bin: Amino acid metabolism > biosynthesis > glutamate family > glutamate-derived amino acids > proline > main pathway
